Fructose and mannose metabolism - Corynebacterium kroppenstedtii
KEGG pathway ckp00051
Organism: Corynebacterium kroppenstedtii (Prokaryotes > Bacteria > Actinomycetota > Corynebacterium)
The steps and any description are KEGG's general ones. This genome's genes are matched to them by orthology.
Class: Metabolism > Carbohydrate metabolism

GDP-Man biosynthesis, Fru-6P => GDP-Man (module M01000, complete in this genome):
1. D-Fructose 6-phosphate <=> D-Mannose 6-phosphate. D-Mannose 6-phosphate <=> D-Fructose 6-phosphate (R00772, EC 5.3.1.8). Catalysed by mannose-6-phosphate isomerase: manA (ckrop_1512).
2. D-Mannose 6-phosphate <=> D-Mannose 1-phosphate (R01818, EC 5.4.2.8). Catalysed by phosphomannomutase: pmmA (ckrop_1514), pmmB (ckrop_1389).
3. D-Mannose 1-phosphate => GDP-mannose. GTP + D-Mannose 1-phosphate <=> Diphosphate + GDP-mannose (R00885, EC 2.7.7.13). Catalysed by mannose-1-phosphate guanylyltransferase: ckrop_1518.

Further reactions:
- D-Fructose 6-phosphate => D-Fructose 1,6-bisphosphate. ATP + D-Fructose 6-phosphate <=> ADP + D-Fructose 1,6-bisphosphate (R00756, EC 2.7.1.11). Catalysed by 6-phosphofructokinase 1: pfkA (ckrop_1249).
- D-Fructose 1,6-bisphosphate => D-Fructose 6-phosphate. D-Fructose 1,6-bisphosphate + H2O <=> D-Fructose 6-phosphate + Orthophosphate (R00762, EC 3.1.3.11). Catalysed by fructose-1,6-bisphosphatase II: pfkB (ckrop_0579).
- D-Fructose 6-phosphate <=> D-Fructose 1,6-bisphosphate. Diphosphate + D-Fructose 6-phosphate <=> Orthophosphate + D-Fructose 1,6-bisphosphate (R00764, EC 2.7.1.90). Catalysed by ATP-dependent phosphofructokinase / diphosphate-dependent phosphofructokinase: pfkA.
- D-Fructose 1,6-bisphosphate <=> D-Glyceraldehyde 3-phosphate. D-Fructose 1,6-bisphosphate <=> Glycerone phosphate + D-Glyceraldehyde 3-phosphate (R01068, EC 4.1.2.13). Catalysed by fructose-bisphosphate aldolase, class I: fda (ckrop_0778).
- D-Glyceraldehyde 3-phosphate <=> Glycerone phosphate (R01015, EC 5.3.1.1). Catalysed by triosephosphate isomerase (TIM): tpi (ckrop_0967).
- D-Fructose 1-phosphate <=> Glycerone phosphate + D-Glyceraldehyde (R02568, EC 4.1.2.13). Catalysed by fructose-bisphosphate aldolase, class I: fda.
- D-Fructose 1-phosphate => D-Fructose 1,6-bisphosphate. ATP + D-Fructose 1-phosphate <=> ADP + D-Fructose 1,6-bisphosphate (R13203, EC 2.7.1.56). Catalysed by 1-phosphofructokinase: fruK (ckrop_1091).
- D-Fructose => D-Fructose 1-phosphate. Protein N(pi)-phospho-L-histidine + D-Fructose <=> Protein histidine + D-Fructose 1-phosphate (R03232, EC 2.7.1.202). Catalysed by fructose PTS system EIIBC or EIIC component: ptsF (ckrop_1092).
- D-Mannose => D-Mannose 6-phosphate. Protein N(pi)-phospho-L-histidine + D-Mannose <=> Protein histidine + D-Mannose 6-phosphate (R02630, EC 2.7.1.191). Catalysed by mannose PTS system EIIBCA component: manP (ckrop_0165).
- D-Allose 6-phosphate <=> D-Allulose 6-phosphate (R09030, EC 5.3.1.6). Catalysed by ribose 5-phosphate isomerase B: rpi (ckrop_1376).

Modules complete in this genome:
- GDP-Man biosynthesis, Fru-6P => GDP-Man (M01000)
